E2F7: predicted functional interactions
Reactome functional interaction network. Organism: Homo sapiens.

E2F7 has a predicted functional interaction (classifier score) with BRCA1 (0.88), BRIP1 (0.92), CCNF (0.89), CLSPN (0.93), DTL (0.97), EXO1 (0.94), FANCB (0.88), FANCD2 (0.91), FANCI (0.91), FOXM1 (0.92), GTSE1 (0.89), MCM10 (0.93), MEPCE (0.89), PLK4 (0.91), POLQ (0.92), RAD51AP1 (0.93), RAD54L (0.90), TOP2A (0.91), UBE2T (0.88), UHRF1 (0.93), XRCC2 (0.89), ZNF367 (0.92).